Organism: Shouchella lonarensis. Proteins placed by automatic annotation (unreviewed entries).

Sub-pathway: menaquinol from 1,4-dihydroxy-2-naphthoate
Step 2 of 2: demethylmenaquinone methyltransferase (EC 2.1.1.163). Genes: menG (SAMN05421737_105231, A0A1G6J1Y1)
  a 2-demethylmenaquinol + S-adenosyl-L-methionine = a menaquinol + S-adenosyl-L-homocysteine + H(+) [RHEA:42640]

Not placed at a step:
Member: futalosine hydrolase (EC 3.2.2.26). Genes: mqnB (SAMN05421737_110101, A0A1G6MPQ2)
  futalosine + H2O = dehypoxanthine futalosine + hypoxanthine [RHEA:25904]
Member: aminodeoxyfutalosine synthase (EC 2.5.1.120). Genes: mqnE (SAMN05421737_1042, A0A1G6HJ22)
  3-[(1-carboxyvinyl)-oxy]benzoate + S-adenosyl-L-methionine + H2O = 6-amino-6-deoxyfutalosine + hydrogencarbonate + L-methionine + H(+) [RHEA:33075]
Member: cyclic dehypoxanthinyl futalosine synthase (EC 1.21.98.1). Genes: mqnC (SAMN05421737_101313, A0A1G6GP08)
  dehypoxanthine futalosine + S-adenosyl-L-methionine = cyclic dehypoxanthinylfutalosinate + 5'-deoxyadenosine + L-methionine + H(+) [RHEA:33083]
Member: 5,8-dihydroxy-2-naphthoate synthase (EC 4.1.99.29). Genes: mqnD (SAMN05421737_110102, A0A1G6MQM3)
  cyclic dehypoxanthinylfutalosinate = 1,4-dihydroxy-6-naphthoate + dihydroxyacetone [RHEA:33087]
Member: chorismate dehydratase (EC 4.2.1.151). Genes: mqnA (SAMN05421737_105233, A0A1G6J255)
  chorismate = 3-[(1-carboxyvinyl)-oxy]benzoate + H2O [RHEA:40051]

Pathway: menaquinone biosynthesis (quinol/quinone metabolism) in Shouchella lonarensis.
